Organism: Triticum dicoccoides
Source: MapMan bin assignment (PLAZA 5.0)

Genes assigned to this bin (2):
- TRIDC7BG044640
- TRIDC7AG049220

MapMan bin: Protein biosynthesis > organelle machinery > mitochondrial ribosome > large ribosomal subunit proteome > component mtRPL1
Identifier: 17.7.1.1.1
Parent bin: Protein biosynthesis > organelle machinery > mitochondrial ribosome > large ribosomal subunit proteome
